Organism: Leptidea sinapis. Proteins placed by automatic annotation (unreviewed entries).

Sub-pathway: dimethylallyl diphosphate from isopentenyl diphosphate
Step 1 of 1: isopentenyl-diphosphate Delta-isomerase (EC 5.3.3.2). Genes: LSINAPIS_LOCUS3462 (A0A5E4PX56)
  isopentenyl diphosphate = dimethylallyl diphosphate [RHEA:23284]

Pathway: dimethylallyl diphosphate biosynthesis (isoprenoid biosynthesis) in Leptidea sinapis.
